Organism: Arachis hypogaea. Proteins placed by automatic annotation (unreviewed entries).

Other members. Genes: Ahy_B06g085178 (A0A444YTR5), Ahy_B04g071471 (A0A444ZKS3), Ahy_B01g053859 (A0A445ASQ8), Ahy_A06g030071 (A0A445CV40), Ahy_A04g018774 (A0A445DEI7), Ahy_A01g002739 (A0A445ERM0)

Pathway: polypeptide chain elongation (protein biosynthesis) in Arachis hypogaea.
